Chromatin organisation > histone chaperone activities > histone chaperone (ASF1)
Zostera marina, MapMan bin assignment (PLAZA 5.0)

Identifier: 12.2.4
Parent bin: Chromatin organisation > histone chaperone activities

Genes assigned to this bin (1):
- Zosma04g20690
